A KEGG organism pathway
Organism: Dipodomys merriami (Merriam's kangaroo rat) (Eukaryotes > Animals > Mammals > Rodents)
Projected from a reference pathway through KEGG orthologs, so not all of it need apply to this organism.
Only part of this genome's gene assignments is listed here.

[Genes]
* Pop1 (138805889): ribonuclease P/MRP protein subunit POP1 [K01164; EC 3.1.26.5]
* 138803126: small subunit 18S ribosomal RNA [K01979]
* 138803160: small subunit 18S ribosomal RNA [K01979]
* 138803577: small subunit 18S ribosomal RNA [K01979]
* 138803687: small subunit 18S ribosomal RNA [K01979]
* 138804034: small subunit 18S ribosomal RNA [K01979]
* 138804048: small subunit 18S ribosomal RNA [K01979]
* 138804160: small subunit 18S ribosomal RNA [K01979]
* 138804756: small subunit 18S ribosomal RNA [K01979]
* 138805045: small subunit 18S ribosomal RNA [K01979]
* 138805047: small subunit 18S ribosomal RNA [K01979]
* 138805498: small subunit 18S ribosomal RNA [K01979]
* 138805513: small subunit 18S ribosomal RNA [K01979]
* 138806597: small subunit 18S ribosomal RNA [K01979]
* 138806652: small subunit 18S ribosomal RNA [K01979]
* 138807225: small subunit 18S ribosomal RNA [K01979]
* 138807226: small subunit 18S ribosomal RNA [K01979]
* 138807227: small subunit 18S ribosomal RNA [K01979]
* 138807228: small subunit 18S ribosomal RNA [K01979]
* 138807758: small subunit 18S ribosomal RNA [K01979]
* 138808740: small subunit 18S ribosomal RNA [K01979]
* 138811482: small subunit 18S ribosomal RNA [K01979]
* 138815123: small subunit 18S ribosomal RNA [K01979]
* 138815563: small subunit 18S ribosomal RNA [K01979]
* 138815570: small subunit 18S ribosomal RNA [K01979]
* 138815707: small subunit 18S ribosomal RNA [K01979]
* 138815730: small subunit 18S ribosomal RNA [K01979]
* 138815737: small subunit 18S ribosomal RNA [K01979]
* 138815800: small subunit 18S ribosomal RNA [K01979]
* 138818294: small subunit 18S ribosomal RNA [K01979]
* 138818393: small subunit 18S ribosomal RNA [K01979]
* 138818394: small subunit 18S ribosomal RNA [K01979]
* 138818401: small subunit 18S ribosomal RNA [K01979]
* 138818465: small subunit 18S ribosomal RNA [K01979]
* 138818532: small subunit 18S ribosomal RNA [K01979]
* 138818533: small subunit 18S ribosomal RNA [K01979]
* 138818919: small subunit 18S ribosomal RNA [K01979]
* 138819614: small subunit 18S ribosomal RNA [K01979]
* 138819619: small subunit 18S ribosomal RNA [K01979]
* 138819620: small subunit 18S ribosomal RNA [K01979]
* 138819897: small subunit 18S ribosomal RNA [K01979]
* 138819898: small subunit 18S ribosomal RNA [K01979]
* 138819905: small subunit 18S ribosomal RNA [K01979]
* 138820178: small subunit 18S ribosomal RNA [K01979]
* 138820179: small subunit 18S ribosomal RNA [K01979]
* 138820180: small subunit 18S ribosomal RNA [K01979]
* 138820181: small subunit 18S ribosomal RNA [K01979]
* 138820183: small subunit 18S ribosomal RNA [K01979]
* 138820184: small subunit 18S ribosomal RNA [K01979]
* 138820185: small subunit 18S ribosomal RNA [K01979]
* 138820186: small subunit 18S ribosomal RNA [K01979]
* 138820187: small subunit 18S ribosomal RNA [K01979]
* 138820188: small subunit 18S ribosomal RNA [K01979]
* 138820190: small subunit 18S ribosomal RNA [K01979]
* 138820288: small subunit 18S ribosomal RNA [K01979]
* 138820289: small subunit 18S ribosomal RNA [K01979]
* 138820390: small subunit 18S ribosomal RNA [K01979]
* 138820542: small subunit 18S ribosomal RNA [K01979]
* 138821265: small subunit 18S ribosomal RNA [K01979]
* 138821286: small subunit 18S ribosomal RNA [K01979]
* 138821846: small subunit 18S ribosomal RNA [K01979]
* 138821871: small subunit 18S ribosomal RNA [K01979]
* 138821898: small subunit 18S ribosomal RNA [K01979]
* 138823880: small subunit 18S ribosomal RNA [K01979]
* 138823896: small subunit 18S ribosomal RNA [K01979]
* 138823897: small subunit 18S ribosomal RNA [K01979]
* 138823898: small subunit 18S ribosomal RNA [K01979]
* 138823905: small subunit 18S ribosomal RNA [K01979]
* 138824148: small subunit 18S ribosomal RNA [K01979]
* 138824163: small subunit 18S ribosomal RNA [K01979]
* 138824164: small subunit 18S ribosomal RNA [K01979]
* 138824482: small subunit 18S ribosomal RNA [K01979]
* 138824483: small subunit 18S ribosomal RNA [K01979]
* 138824984: small subunit 18S ribosomal RNA [K01979]
* 138824985: small subunit 18S ribosomal RNA [K01979]
* 138824986: small subunit 18S ribosomal RNA [K01979]
* 138824987: small subunit 18S ribosomal RNA [K01979]
* 138824988: small subunit 18S ribosomal RNA [K01979]
* 138825005: small subunit 18S ribosomal RNA [K01979]
* 138825006: small subunit 18S ribosomal RNA [K01979]
* 138826313: small subunit 18S ribosomal RNA [K01979]
* 138826432: small subunit 18S ribosomal RNA [K01979]
* 138826433: small subunit 18S ribosomal RNA [K01979]
* 138826434: small subunit 18S ribosomal RNA [K01979]
* 138826435: small subunit 18S ribosomal RNA [K01979]
* 138826436: small subunit 18S ribosomal RNA [K01979]
* 138826597: small subunit 18S ribosomal RNA [K01979]
* 138826598: small subunit 18S ribosomal RNA [K01979]
* 138826600: small subunit 18S ribosomal RNA [K01979]
* 138826608: small subunit 18S ribosomal RNA [K01979]
* 138827117: small subunit 18S ribosomal RNA [K01979]
* 138827251: small subunit 18S ribosomal RNA [K01979]
* 138827252: small subunit 18S ribosomal RNA [K01979]
* 138827402: small subunit 18S ribosomal RNA [K01979]
* 138827411: small subunit 18S ribosomal RNA [K01979]
* 138827413: small subunit 18S ribosomal RNA [K01979]
* 138827414: small subunit 18S ribosomal RNA [K01979]
* 138827422: small subunit 18S ribosomal RNA [K01979]
* 138828979: small subunit 18S ribosomal RNA [K01979]
* 138828986: small subunit 18S ribosomal RNA [K01979]
* 138828987: small subunit 18S ribosomal RNA [K01979]
* 138829797: small subunit 18S ribosomal RNA [K01979]
* 138829803: small subunit 18S ribosomal RNA [K01979]
* 138829804: small subunit 18S ribosomal RNA [K01979]
* 138829891: small subunit 18S ribosomal RNA [K01979]
* 138829935: small subunit 18S ribosomal RNA [K01979]
* 138830229: small subunit 18S ribosomal RNA [K01979]
* 138830235: small subunit 18S ribosomal RNA [K01979]
* 138830241: small subunit 18S ribosomal RNA [K01979]
* 138830242: small subunit 18S ribosomal RNA [K01979]
* 138830280: small subunit 18S ribosomal RNA [K01979]
* 138830286: small subunit 18S ribosomal RNA [K01979]
* 138830287: small subunit 18S ribosomal RNA [K01979]
* 138831397: small subunit 18S ribosomal RNA [K01979]
* 138831398: small subunit 18S ribosomal RNA [K01979]
* 138831461: small subunit 18S ribosomal RNA [K01979]
* 138831462: small subunit 18S ribosomal RNA [K01979]
* 138831507: small subunit 18S ribosomal RNA [K01979]
* 138831508: small subunit 18S ribosomal RNA [K01979]
* 138833428: small subunit 18S ribosomal RNA [K01979]
* 138834289: small subunit 18S ribosomal RNA [K01979]
* 138834290: small subunit 18S ribosomal RNA [K01979]
* 138834297: small subunit 18S ribosomal RNA [K01979]
* 138834303: small subunit 18S ribosomal RNA [K01979]
* 138834304: small subunit 18S ribosomal RNA [K01979]
* 138834324: small subunit 18S ribosomal RNA [K01979]
* 138834363: small subunit 18S ribosomal RNA [K01979]
* 138834364: small subunit 18S ribosomal RNA [K01979]
* 138835087: small subunit 18S ribosomal RNA [K01979]
* 138835105: small subunit 18S ribosomal RNA [K01979]
* 138835106: small subunit 18S ribosomal RNA [K01979]
* 138835198: small subunit 18S ribosomal RNA [K01979]
* 138835410: small subunit 18S ribosomal RNA [K01979]
* 138835411: small subunit 18S ribosomal RNA [K01979]
* 138835443: small subunit 18S ribosomal RNA [K01979]
* 138835444: small subunit 18S ribosomal RNA [K01979]
* 138835961: small subunit 18S ribosomal RNA [K01979]
* 138835970: small subunit 18S ribosomal RNA [K01979]
* 138835971: small subunit 18S ribosomal RNA [K01979]
* 138835985: small subunit 18S ribosomal RNA [K01979]
* 138836025: small subunit 18S ribosomal RNA [K01979]
* 138836026: small subunit 18S ribosomal RNA [K01979]
* 138836687: small subunit 18S ribosomal RNA [K01979]
* 138836688: small subunit 18S ribosomal RNA [K01979]
* 138836776: small subunit 18S ribosomal RNA [K01979]
* 138837068: small subunit 18S ribosomal RNA [K01979]
* 138837211: small subunit 18S ribosomal RNA [K01979]
* 138837212: small subunit 18S ribosomal RNA [K01979]
* 138837213: small subunit 18S ribosomal RNA [K01979]
* 138837214: small subunit 18S ribosomal RNA [K01979]
* 138837627: small subunit 18S ribosomal RNA [K01979]
* 138837683: small subunit 18S ribosomal RNA [K01979]
* 138837716: small subunit 18S ribosomal RNA [K01979]
* 138837801: small subunit 18S ribosomal RNA [K01979]
* 138837804: small subunit 18S ribosomal RNA [K01979]
* 138837807: small subunit 18S ribosomal RNA [K01979]
* 138837873: small subunit 18S ribosomal RNA [K01979]
* 138837893: small subunit 18S ribosomal RNA [K01979]
* 138838538: small subunit 18S ribosomal RNA [K01979]
* 138838545: small subunit 18S ribosomal RNA [K01979]
* 138838617: small subunit 18S ribosomal RNA [K01979]
* 138839120: small subunit 18S ribosomal RNA [K01979]
* 138839140: small subunit 18S ribosomal RNA [K01979]
* 138839141: small subunit 18S ribosomal RNA [K01979]
* 138839142: small subunit 18S ribosomal RNA [K01979]
* 138839143: small subunit 18S ribosomal RNA [K01979]
* 138839144: small subunit 18S ribosomal RNA [K01979]
* 138839224: small subunit 18S ribosomal RNA [K01979]
* 138840868: small subunit 18S ribosomal RNA [K01979]
* 138840871: small subunit 18S ribosomal RNA [K01979]
* 138840903: small subunit 18S ribosomal RNA [K01979]
* 138840959: small subunit 18S ribosomal RNA [K01979]
* 138840981: small subunit 18S ribosomal RNA [K01979]
* 138841272: small subunit 18S ribosomal RNA [K01979]
* 138841342: small subunit 18S ribosomal RNA [K01979]
* 138841530: small subunit 18S ribosomal RNA [K01979]
* 138841537: small subunit 18S ribosomal RNA [K01979]
* 138841684: small subunit 18S ribosomal RNA [K01979]
* 138841779: small subunit 18S ribosomal RNA [K01979]
* 138842225: small subunit 18S ribosomal RNA [K01979]
* 138842242: small subunit 18S ribosomal RNA [K01979]
* 138842245: small subunit 18S ribosomal RNA [K01979]
* 138803127: large subunit 28S/25S ribosomal RNA [K01982]
* 138803161: large subunit 28S/25S ribosomal RNA [K01982]
* 138803578: large subunit 28S/25S ribosomal RNA [K01982]
* 138804091: large subunit 28S/25S ribosomal RNA [K01982]
* 138804161: large subunit 28S/25S ribosomal RNA [K01982]
* 138804846: large subunit 28S/25S ribosomal RNA [K01982]
* 138805048: large subunit 28S/25S ribosomal RNA [K01982]
* 138807229: large subunit 28S/25S ribosomal RNA [K01982]
* 138807230: large subunit 28S/25S ribosomal RNA [K01982]
* 138807231: large subunit 28S/25S ribosomal RNA [K01982]
* 138807232: large subunit 28S/25S ribosomal RNA [K01982]
* 138811483: large subunit 28S/25S ribosomal RNA [K01982]
* 138815564: large subunit 28S/25S ribosomal RNA [K01982]
* 138815565: large subunit 28S/25S ribosomal RNA [K01982]
* 138815731: large subunit 28S/25S ribosomal RNA [K01982]
* 138815732: large subunit 28S/25S ribosomal RNA [K01982]
* 138815801: large subunit 28S/25S ribosomal RNA [K01982]
* 138818295: large subunit 28S/25S ribosomal RNA [K01982]
* 138818395: large subunit 28S/25S ribosomal RNA [K01982]
* 138818396: large subunit 28S/25S ribosomal RNA [K01982]
* 138818397: large subunit 28S/25S ribosomal RNA [K01982]
* 138818529: large subunit 28S/25S ribosomal RNA [K01982]
* 138818920: large subunit 28S/25S ribosomal RNA [K01982]
* 138819615: large subunit 28S/25S ribosomal RNA [K01982]
* 138819616: large subunit 28S/25S ribosomal RNA [K01982]
* 138819899: large subunit 28S/25S ribosomal RNA [K01982]
* 138819900: large subunit 28S/25S ribosomal RNA [K01982]
* 138819901: large subunit 28S/25S ribosomal RNA [K01982]
* 138820191: large subunit 28S/25S ribosomal RNA [K01982]
* 138820192: large subunit 28S/25S ribosomal RNA [K01982]
* 138820193: large subunit 28S/25S ribosomal RNA [K01982]
* 138820195: large subunit 28S/25S ribosomal RNA [K01982]
* 138820196: large subunit 28S/25S ribosomal RNA [K01982]
* 138820197: large subunit 28S/25S ribosomal RNA [K01982]
* 138820198: large subunit 28S/25S ribosomal RNA [K01982]
* 138820199: large subunit 28S/25S ribosomal RNA [K01982]
* 138820200: large subunit 28S/25S ribosomal RNA [K01982]
* 138820201: large subunit 28S/25S ribosomal RNA [K01982]
* 138820202: large subunit 28S/25S ribosomal RNA [K01982]
* 138820291: large subunit 28S/25S ribosomal RNA [K01982]
* 138820543: large subunit 28S/25S ribosomal RNA [K01982]
* 138821266: large subunit 28S/25S ribosomal RNA [K01982]
* 138821288: large subunit 28S/25S ribosomal RNA [K01982]
* 138821843: large subunit 28S/25S ribosomal RNA [K01982]
* 138821844: large subunit 28S/25S ribosomal RNA [K01982]
* 138821872: large subunit 28S/25S ribosomal RNA [K01982]
* 138823899: large subunit 28S/25S ribosomal RNA [K01982]
* 138823900: large subunit 28S/25S ribosomal RNA [K01982]
* 138823901: large subunit 28S/25S ribosomal RNA [K01982]
* 138824165: large subunit 28S/25S ribosomal RNA [K01982]
* 138824480: large subunit 28S/25S ribosomal RNA [K01982]
* 138824484: large subunit 28S/25S ribosomal RNA [K01982]
* 138824989: large subunit 28S/25S ribosomal RNA [K01982]
* 138824990: large subunit 28S/25S ribosomal RNA [K01982]
* 138824991: large subunit 28S/25S ribosomal RNA [K01982]
* 138824992: large subunit 28S/25S ribosomal RNA [K01982]
* 138824993: large subunit 28S/25S ribosomal RNA [K01982]
* 138825003: large subunit 28S/25S ribosomal RNA [K01982]
* 138825007: large subunit 28S/25S ribosomal RNA [K01982]
* 138826438: large subunit 28S/25S ribosomal RNA [K01982]
* 138826439: large subunit 28S/25S ribosomal RNA [K01982]
* 138826440: large subunit 28S/25S ribosomal RNA [K01982]
* 138826441: large subunit 28S/25S ribosomal RNA [K01982]
* 138826442: large subunit 28S/25S ribosomal RNA [K01982]
* 138826601: large subunit 28S/25S ribosomal RNA [K01982]
* 138826602: large subunit 28S/25S ribosomal RNA [K01982]
* 138826603: large subunit 28S/25S ribosomal RNA [K01982]
* 138826604: large subunit 28S/25S ribosomal RNA [K01982]
* 138827119: large subunit 28S/25S ribosomal RNA [K01982]
* 138827249: large subunit 28S/25S ribosomal RNA [K01982]
* 138827253: large subunit 28S/25S ribosomal RNA [K01982]
* 138827415: large subunit 28S/25S ribosomal RNA [K01982]
* 138827416: large subunit 28S/25S ribosomal RNA [K01982]
* 138827417: large subunit 28S/25S ribosomal RNA [K01982]
* 138827418: large subunit 28S/25S ribosomal RNA [K01982]
* 138828933: large subunit 28S/25S ribosomal RNA [K01982]
* 138828981: large subunit 28S/25S ribosomal RNA [K01982]
* 138828982: large subunit 28S/25S ribosomal RNA [K01982]
* 138828983: large subunit 28S/25S ribosomal RNA [K01982]
* 138829798: large subunit 28S/25S ribosomal RNA [K01982]
* 138829799: large subunit 28S/25S ribosomal RNA [K01982]
* 138829800: large subunit 28S/25S ribosomal RNA [K01982]
* 138829892: large subunit 28S/25S ribosomal RNA [K01982]
* 138830230: large subunit 28S/25S ribosomal RNA [K01982]
* 138830236: large subunit 28S/25S ribosomal RNA [K01982]
* 138830237: large subunit 28S/25S ribosomal RNA [K01982]
* 138830281: large subunit 28S/25S ribosomal RNA [K01982]
* 138830282: large subunit 28S/25S ribosomal RNA [K01982]
* 138830283: large subunit 28S/25S ribosomal RNA [K01982]
* 138831392: large subunit 28S/25S ribosomal RNA [K01982]
* 138831393: large subunit 28S/25S ribosomal RNA [K01982]
* 138831394: large subunit 28S/25S ribosomal RNA [K01982]
* 138831458: large subunit 28S/25S ribosomal RNA [K01982]
* 138831459: large subunit 28S/25S ribosomal RNA [K01982]
* 138831504: large subunit 28S/25S ribosomal RNA [K01982]
* 138831505: large subunit 28S/25S ribosomal RNA [K01982]
* 138833429: large subunit 28S/25S ribosomal RNA [K01982]
* 138834287: large subunit 28S/25S ribosomal RNA [K01982]
* 138834291: large subunit 28S/25S ribosomal RNA [K01982]
* 138834298: large subunit 28S/25S ribosomal RNA [K01982]
* 138834299: large subunit 28S/25S ribosomal RNA [K01982]
* 138834361: large subunit 28S/25S ribosomal RNA [K01982]
* 138834365: large subunit 28S/25S ribosomal RNA [K01982]
* 138835100: large subunit 28S/25S ribosomal RNA [K01982]
* 138835101: large subunit 28S/25S ribosomal RNA [K01982]
* 138835200: large subunit 28S/25S ribosomal RNA [K01982]
* 138835408: large subunit 28S/25S ribosomal RNA [K01982]
* 138835412: large subunit 28S/25S ribosomal RNA [K01982]
* 138835441: large subunit 28S/25S ribosomal RNA [K01982]
* 138835445: large subunit 28S/25S ribosomal RNA [K01982]
* 138835962: large subunit 28S/25S ribosomal RNA [K01982]
* 138835968: large subunit 28S/25S ribosomal RNA [K01982]
* 138835972: large subunit 28S/25S ribosomal RNA [K01982]
* 138835986: large subunit 28S/25S ribosomal RNA [K01982]
* 138836027: large subunit 28S/25S ribosomal RNA [K01982]
* 138836689: large subunit 28S/25S ribosomal RNA [K01982]
* 138836777: large subunit 28S/25S ribosomal RNA [K01982]
* 138837215: large subunit 28S/25S ribosomal RNA [K01982]
* 138837216: large subunit 28S/25S ribosomal RNA [K01982]
* 138837217: large subunit 28S/25S ribosomal RNA [K01982]
* 138837219: large subunit 28S/25S ribosomal RNA [K01982]
* 138837624: large subunit 28S/25S ribosomal RNA [K01982]
* 138837628: large subunit 28S/25S ribosomal RNA [K01982]
* 138837684: large subunit 28S/25S ribosomal RNA [K01982]
* 138837686: large subunit 28S/25S ribosomal RNA [K01982]
* 138837717: large subunit 28S/25S ribosomal RNA [K01982]
* 138837802: large subunit 28S/25S ribosomal RNA [K01982]
* 138837805: large subunit 28S/25S ribosomal RNA [K01982]
* 138837808: large subunit 28S/25S ribosomal RNA [K01982]
* 138837874: large subunit 28S/25S ribosomal RNA [K01982]
* 138837894: large subunit 28S/25S ribosomal RNA [K01982]
* 138838513: large subunit 28S/25S ribosomal RNA [K01982]
* 138838539: large subunit 28S/25S ribosomal RNA [K01982]
* 138838546: large subunit 28S/25S ribosomal RNA [K01982]
* 138838618: large subunit 28S/25S ribosomal RNA [K01982]
* 138839084: large subunit 28S/25S ribosomal RNA [K01982]
* 138839121: large subunit 28S/25S ribosomal RNA [K01982]
* 138839145: large subunit 28S/25S ribosomal RNA [K01982]
* 138839146: large subunit 28S/25S ribosomal RNA [K01982]
* 138839147: large subunit 28S/25S ribosomal RNA [K01982]
* 138839149: large subunit 28S/25S ribosomal RNA [K01982]
* 138839150: large subunit 28S/25S ribosomal RNA [K01982]
* 138839226: large subunit 28S/25S ribosomal RNA [K01982]
* 138840872: large subunit 28S/25S ribosomal RNA [K01982]
* 138840896: large subunit 28S/25S ribosomal RNA [K01982]
* 138840904: large subunit 28S/25S ribosomal RNA [K01982]
* 138840960: large subunit 28S/25S ribosomal RNA [K01982]
* 138841343: large subunit 28S/25S ribosomal RNA [K01982]
* 138841685: large subunit 28S/25S ribosomal RNA [K01982]
* 138841780: large subunit 28S/25S ribosomal RNA [K01982]
* 138842243: large subunit 28S/25S ribosomal RNA [K01982]
* 138804090: 5.8S ribosomal RNA [K01986]
* 138804845: 5.8S ribosomal RNA [K01986]
* 138805044: 5.8S ribosomal RNA [K01986]
* 138805046: 5.8S ribosomal RNA [K01986]
* 138807224: 5.8S ribosomal RNA [K01986]
* 138815120: 5.8S ribosomal RNA [K01986]
* 138819613: 5.8S ribosomal RNA [K01986]
* 138819903: 5.8S ribosomal RNA [K01986]
* 138819940: 5.8S ribosomal RNA [K01986]
* 138820194: 5.8S ribosomal RNA [K01986]
* 138823895: 5.8S ribosomal RNA [K01986]
* 138823902: 5.8S ribosomal RNA [K01986]
* 138823904: 5.8S ribosomal RNA [K01986]
* 138824997: 5.8S ribosomal RNA [K01986]
* 138827248: 5.8S ribosomal RNA [K01986]
* 138827410: 5.8S ribosomal RNA [K01986]
* 138827420: 5.8S ribosomal RNA [K01986]
* 138830234: 5.8S ribosomal RNA [K01986]
* 138833449: 5.8S ribosomal RNA [K01986]
* 138834302: 5.8S ribosomal RNA [K01986]
* 138834360: 5.8S ribosomal RNA [K01986]
* 138834362: 5.8S ribosomal RNA [K01986]
* 138835984: 5.8S ribosomal RNA [K01986]
* 138837221: 5.8S ribosomal RNA [K01986]
* 138837800: 5.8S ribosomal RNA [K01986]
* 138839137: 5.8S ribosomal RNA [K01986]
* 138841271: 5.8S ribosomal RNA [K01986]
* 138841536: 5.8S ribosomal RNA [K01986]
* 138842224: 5.8S ribosomal RNA [K01986]
* 138842241: 5.8S ribosomal RNA [K01986]
* Csnk2a2 (138806943): casein kinase II subunit alpha [K03097; EC 2.7.11.1]
* Csnk2a1 (138816839): casein kinase II subunit alpha [K03097; EC 2.7.11.1]
* Csnk2b (138828242): casein kinase II subunit beta [K03115]
* Eif6 (138816922): translation initiation factor 6 [K03264]
* Pop4 (138811033): ribonuclease P protein subunit POP4 [K03538; EC 3.1.26.5]
* Drosha (138840698): ribonuclease III [K03685; EC 3.1.26.3]
* Gtpbp4 (138805671): nucleolar GTP-binding protein [K06943]
* Riok1 (138828461): RIO kinase 1 [K07178; EC 2.7.11.1]
* Riok2 (138832868): RIO kinase 2 [K07179; EC 2.7.11.1]
* Nmd3 (138827333): 60S ribosomal export protein NMD3 [K07562]
* 138815663: GTP-binding nuclear protein Ran [K07936]
* Ran (138828770): GTP-binding nuclear protein Ran [K07936]
* Rcl1 (138836955): RNA 3'-terminal phosphate cyclase-like protein [K11108]
* Gar1 (138826991): H/ACA ribonucleoprotein complex subunit 1 [K11128]
* Nhp2 (138807929): H/ACA ribonucleoprotein complex subunit 2 [K11129]
* Nop10 (138816121): H/ACA ribonucleoprotein complex subunit 3 [K11130]
* Dkc1 (138839955): H/ACA ribonucleoprotein complex subunit 4 [K11131; EC 5.4.99.-]
* Xrn1 (138816040): 5'-3' exoribonuclease 1 [K12618; EC 3.1.13.-]
* Xrn2 (138816671): 5'-3' exoribonuclease 2 [K12619; EC 3.1.13.-]
* Snu13 (138811803): U4/U6 small nuclear ribonucleoprotein SNU13 [K12845]
* Rexo2 (138838950): oligoribonuclease [K13288; EC 3.1.-.-]
* Nxt1 (138816664): NTF2-related export protein 1/2 [K14285]
* 138831782: NTF2-related export protein 1/2 [K14285]
* Nxt2 (138840131): NTF2-related export protein 1/2 [K14285]
* Nat10 (138833994): N-acetyltransferase 10 [K14521; EC 2.3.1.-]
* Rpp25l (138818117): ribonucleases P/MRP protein subunit RPP25 [K14525; EC 3.1.26.5]
* Rpp25 (138841918): ribonucleases P/MRP protein subunit RPP25 [K14525; EC 3.1.26.5]
* Pop7 (138804782): ribonuclease P/MRP protein subunit RPP20 [K14527; EC 3.1.26.5]
* Rpp40 (138828485): ribonucleases P/MRP protein subunit RPP40 [K14530; EC 3.1.26.5]
* Efl1 (138842122): ribosome assembly protein 1 [K14536; EC 3.6.5.-]
* Gnl2 (138818045): nuclear GTP-binding protein [K14537]
* Gnl3 (138824630): nuclear GTP-binding protein [K14538]
* Gnl3l (138840312): nuclear GTP-binding protein [K14538]
* Lsg1 (138832239): large subunit GTPase 1 [K14539; EC 3.6.1.-]
* Nol6 (138817971): U3 small nucleolar RNA-associated protein 22 [K14544]
* Rrp7a (138811823): ribosomal RNA-processing protein 7 [K14545]
* Wdr43 (138829163): U3 small nucleolar RNA-associated protein 5 [K14546]
* 138807045: U3 small nucleolar RNA-associated protein 4 [K14548]
* Utp4 (138815366): U3 small nucleolar RNA-associated protein 4 [K14548]
* Utp15 (138832999): U3 small nucleolar RNA-associated protein 15 [K14549]
* Wdr75 (138809189): NET1-associated nuclear protein 1 (U3 small nucleolar RNA-associated protein 17) [K14552]
* Utp18 (138831175): U3 small nucleolar RNA-associated protein 18 [K14553]
* Wdr36 (138837349): U3 small nucleolar RNA-associated protein 21 [K14554]
* Wdr3 (138816594): U3 small nucleolar RNA-associated protein 12 [K14556]
* Utp6 (138830678): U3 small nucleolar RNA-associated protein 6 [K14557]
* Pwp2 (138832576): periodic tryptophan protein 2 [K14558]
* Mphosph10 (138842014): U3 small nucleolar RNA-associated protein MPP10 [K14559]
* Imp3 (138841892): U3 small nucleolar ribonucleoprotein protein IMP3 [K14560]
* Imp4 (138804926): U3 small nucleolar ribonucleoprotein protein IMP4 [K14561]
* Fbll1 (138808035): rRNA/tRNA 2'-O-methyltransferase fibrillarin-like protein 1 [K14563; EC 2.1.1.-]
* Nop56 (138816810): nucleolar protein 56 [K14564]
* Nop58 (138825025): nucleolar protein 58 [K14565]
* Fcf1 (138832274): U3 small nucleolar RNA-associated protein 24 [K14566]
* 138814144: U3 small nucleolar RNA-associated protein 14 [K14567]
* Utp14a (138840071): U3 small nucleolar RNA-associated protein 14 [K14567]
* Bms1 (138825982): ribosome biogenesis protein BMS1 [K14569]
* Rexo1 (138817862): RNA exonuclease [K14570; EC 3.1.-.-]
* Nvl (138827611): ribosome biogenesis ATPase [K14571]
* Mdn1 (138819161): midasin [K14572]
* Rbm28 (138809769): nucleolar protein 4 [K14573]
* Sbds (138836915): ribosome maturation protein SDO1 [K14574]
* Afg2a (138827035): ATPase family gene 2 protein homolog A [K14575]

This pathway is Ribosome biogenesis in eukaryotes - Dipodomys merriami (Merriam's kangaroo rat).
KEGG pathway dmer03008
Class: Genetic Information Processing > Translation
